A KEGG organism pathway
Organism: Spiroplasma phoeniceum (Prokaryotes > Bacteria > Mycoplasmatota > Spiroplasma)
Derived from the reference map by orthology, which does not show that the pathway is active here.

Reactions
D-Tagatose 6-phosphate <=> D-Tagatose 1,6-bisphosphate. D-Tagatose 6-phosphate + ATP <=> D-Tagatose 1,6-bisphosphate + ADP (R03236, EC 2.7.1.11). Catalysed by 6-phosphofructokinase 1: SDAV_001643.
D-Tagatose 6-phosphate <=> D-Tagatose 1,6-bisphosphate. CTP + D-Tagatose 6-phosphate <=> CDP + D-Tagatose 1,6-bisphosphate (R03237, EC 2.7.1.11). Catalysed by 6-phosphofructokinase 1: SDAV_001643.
D-Tagatose 6-phosphate <=> D-Tagatose 1,6-bisphosphate. UTP + D-Tagatose 6-phosphate <=> UDP + D-Tagatose 1,6-bisphosphate (R03238, EC 2.7.1.11). Catalysed by 6-phosphofructokinase 1: SDAV_001643.
D-Tagatose 6-phosphate <=> D-Tagatose 1,6-bisphosphate. ITP + D-Tagatose 6-phosphate <=> IDP + D-Tagatose 1,6-bisphosphate (R03239, EC 2.7.1.11). Catalysed by 6-phosphofructokinase 1: SDAV_001643.
alpha-D-Glucose <=> alpha-D-Glucose 6-phosphate. ATP + alpha-D-Glucose <=> ADP + alpha-D-Glucose 6-phosphate (R01786, EC 2.7.1.2). Catalysed by glucokinase: SDAV_001101.
D-Glucose 1-phosphate <=> alpha-D-Glucose 6-phosphate (R00959, EC 5.4.2.2). Catalysed by phosphoglucomutase: SDAV_00722.

The pathway described above: Galactose metabolism - Spiroplasma phoeniceum
KEGG pathway sphh00052
Class: Metabolism > Carbohydrate metabolism
